Molybdopterin biosynthesis in Nocardioides anomalus

Class: Cofactor biosynthesis. Proteins placed by automatic annotation (unreviewed entries).

Member: molybdopterin molybdotransferase (EC 2.10.1.1). Genes: G5V58_00645 (A0A6G6W8P1)
  adenylyl-molybdopterin + molybdate = Mo-molybdopterin + AMP + H(+) [RHEA:35047]
Member: GTP 3',8-cyclase (EC 4.1.99.22). Genes: moaA (G5V58_10465, A0A6G6WL68)
  GTP + AH2 + S-adenosyl-L-methionine = (8S)-3',8-cyclo-7,8-dihydroguanosine 5'-triphosphate + 5'-deoxyadenosine + L-methionine + A + H(+) [RHEA:49576]
Member: cyclic pyranopterin monophosphate synthase (EC 4.6.1.17). Genes: moaC (G5V58_00650, A0A6G6W8D1)
  (8S)-3',8-cyclo-7,8-dihydroguanosine 5'-triphosphate = cyclic pyranopterin phosphate + diphosphate [RHEA:49580]
Other members. Genes: G5V58_00655 (A0A6G6W8J8)
